A KEGG organism pathway
Organism: Mergibacter septicus (Prokaryotes > Bacteria > other Gammaproteobacteria > Mergibacter)
Derived from the reference map by orthology, which does not show that the pathway is active here.
Only part of this genome's gene assignments is listed here.

[Reactions]
- dTDP-glucose => dTDP-4-oxo-6-deoxy-D-glucose. dTDP-glucose <=> dTDP-4-oxo-6-deoxy-D-glucose + H2O (R06513, EC 4.2.1.46). Catalysed by dTDP-glucose 4,6-dehydratase: rfbB (CEP49_08485).

Name of this pathway: Polyketide sugar unit biosynthesis - Mergibacter septicus
KEGG pathway msep00523
Class: Metabolism > Metabolism of terpenoids and polyketides
